A KEGG organism pathway
Organism: Candidatus Njordibacter sp. Uisw_002 (Prokaryotes > Bacteria > other Gammaproteobacteria > Njordibacter)
Derived from the reference map by orthology, which does not show that the pathway is active here.
Only part of this genome's gene assignments is listed here.

Reactions:
* Propenoyl-CoA <=> 3-Hydroxypropionyl-CoA. 3-Hydroxypropionyl-CoA <=> Propenoyl-CoA + H2O (R03045, EC 4.2.1.17). Catalysed by 3-hydroxyacyl-CoA dehydrogenase / enoyl-CoA hydratase / 3-hydroxybutyryl-CoA epimerase / enoyl-CoA isomerase: fadB (ABXT42_07390).
* 3-Oxopropanoate => Acetyl-CoA. 3-Oxopropanoate + CoA + NAD+ <=> Acetyl-CoA + CO2 + NADH + H+ (R00705, EC 1.2.1.18, 1.2.1.27). Catalysed by malonate-semialdehyde dehydrogenase (acetylating) / methylmalonate-semialdehyde dehydrogenase: ABXT42_05060.
* 3-Oxopropanoate => Acetyl-CoA. 3-Oxopropanoate + CoA + NADP+ <=> Acetyl-CoA + CO2 + NADPH + H+ (R00706, EC 1.2.1.18). Catalysed by malonate-semialdehyde dehydrogenase (acetylating) / methylmalonate-semialdehyde dehydrogenase: ABXT42_05060.
* 3-Oxopropanoate <=> beta-Alanine. L-Alanine + 3-Oxopropanoate <=> Pyruvate + beta-Alanine (R00907, EC 2.6.1.18). Catalysed by beta-alanine--pyruvate transaminase: ABXT42_05055.
* beta-Alanine => Pantothenate. ATP + (R)-Pantoate + beta-Alanine <=> AMP + Diphosphate + Pantothenate (R02473, EC 6.3.2.1). Catalysed by pantoate--beta-alanine ligase: panC (ABXT42_01420).
* Malonyl-CoA => Acetyl-CoA. Malonyl-CoA <=> Acetyl-CoA + CO2 (R00233, EC 4.1.1.9). Catalysed by malonyl-CoA decarboxylase: ABXT42_11280.
* 3-Aminopropanal => beta-Alanine. 3-Aminopropanal + NAD+ + H2O <=> beta-Alanine + NADH + H+ (R00904, EC 1.2.1.3). Catalysed by aldehyde dehydrogenase (NAD+): ABXT42_07880, ABXT42_07910, ABXT42_08280.
* 4-Aminobutyraldehyde => 4-Aminobutanoate. 4-Aminobutyraldehyde + NAD+ + H2O <=> 4-Aminobutanoate + NADH + H+ (R02549, EC 1.2.1.3). Catalysed by aldehyde dehydrogenase (NAD+): ABXT42_07880, ABXT42_07910, ABXT42_08280.

The pathway described above: beta-Alanine metabolism - Candidatus Njordibacter sp. Uisw_002
KEGG pathway njo00410
Class: Metabolism > Metabolism of other amino acids
